Thiamine diphosphate biosynthesis in Winmispira thermophila DSM 6578

Class: Cofactor biosynthesis. Proteins placed by automatic annotation (unreviewed entries).

Sub-pathway: thiamine phosphate from 4-amino-2-methyl-5-diphosphomethylpyrimidine and 4-methyl-5-(2-phosphoethyl)-thiazole
Step 1 of 1: thiamine phosphate synthase (EC 2.5.1.3). Genes: thiE (Spith_0132, G0GC55)
  2-[(2R,5Z)-2-carboxy-4-methylthiazol-5(2H)-ylidene]ethyl phosphate + 4-amino-2-methyl-5-(diphosphooxymethyl)pyrimidine + 2 H(+) = thiamine phosphate + CO2 + diphosphate [RHEA:47844]
  2-(2-carboxy-4-methylthiazol-5-yl)ethyl phosphate + 4-amino-2-methyl-5-(diphosphooxymethyl)pyrimidine + 2 H(+) = thiamine phosphate + CO2 + diphosphate [RHEA:47848]
  4-methyl-5-(2-phosphooxyethyl)-thiazole + 4-amino-2-methyl-5-(diphosphooxymethyl)pyrimidine + H(+) = thiamine phosphate + diphosphate [RHEA:22328]

Not placed at a step:
Member: tRNA uracil 4-sulfurtransferase (EC 2.8.1.4). Genes: thiI (Spith_1639, G0GB91)
  [ThiI sulfur-carrier protein]-S-sulfanyl-L-cysteine + a uridine in tRNA + 2 reduced [2Fe-2S]-[ferredoxin] + ATP + H(+) = [ThiI sulfur-carrier protein]-L-cysteine + a 4-thiouridine in tRNA + 2 oxidized [2Fe-2S]-[ferredoxin] + AMP + diphosphate [RHEA:24176]
  [ThiS sulfur-carrier protein]-C-terminal Gly-Gly-AMP + S-sulfanyl-L-cysteinyl-[cysteine desulfurase] + AH2 = [ThiS sulfur-carrier protein]-C-terminal-Gly-aminoethanethioate + L-cysteinyl-[cysteine desulfurase] + A + AMP + 2 H(+) [RHEA:43340]
Member: phosphomethylpyrimidine synthase (EC 4.1.99.17). Genes: thiC (Spith_0131, G0GC54)
  5-amino-1-(5-phospho-beta-D-ribosyl)imidazole + S-adenosyl-L-methionine = 4-amino-2-methyl-5-(phosphooxymethyl)pyrimidine + CO + 5'-deoxyadenosine + formate + L-methionine + 3 H(+) [RHEA:24840]
Member: thiazole synthase (EC 2.8.1.10). Genes: thiG (Spith_0135, G0GC58)
  [ThiS sulfur-carrier protein]-C-terminal-Gly-aminoethanethioate + 2-iminoacetate + 1-deoxy-D-xylulose 5-phosphate = [ThiS sulfur-carrier protein]-C-terminal Gly-Gly + 2-[(2R,5Z)-2-carboxy-4-methylthiazol-5(2H)-ylidene]ethyl phosphate + 2 H2O + H(+) [RHEA:26297]
